One subsystem of Path2Models BMID000000141089, a genome-scale metabolic model of Pyrobaculum neutrophilum (strain DSM 2338 / JCM 9278 / V24Sta): 13 reactions and 12 genes.
The model assigns no subsystems; reactions are grouped by the KEGG pathway of their KEGG reaction, so a group may be only a fragment of its pathway. Arrows are two-way because the pipeline did not curate directions.

1. ATP:L-aspartate 4-phosphotransferase, EC 2.7.2.4
   ATP + L-aspartate(1-) ⇌ 4-phosphonato-L-aspartic acid(2-) + ADP  (intracellular)
   Genes: TNEU_RS09305 [Tneu_1840]
   KEGG R00480

2. L-Aspartate-4-semialdehyde:NADP+ oxidoreductase (phosphorylating), EC 1.2.1.11
   H(+) + 4-phosphonato-L-aspartic acid(2-) + NADPH ⇌ L-aspartate 4-semialdehyde + NADP(+) + phosphate  (intracellular)
   Genes: asd [Tneu_1841]
   KEGG R02291

3. L-Homoserine:NAD+ oxidoreductase, EC 1.1.1.3
   H(+) + NADH(2-) + L-aspartate 4-semialdehyde ⇌ L-homoserine zwitterion + NAD(+)  (intracellular)
   Genes: TNEU_RS09315 [Tneu_1842]
   KEGG R01773

4. L-homoserine:NADP+ oxidoreductase, EC 1.1.1.3
   H(+) + L-aspartate 4-semialdehyde + NADPH ⇌ L-homoserine zwitterion + NADP(+)  (intracellular)
   Genes: TNEU_RS09315 [Tneu_1842]
   KEGG R01775

5. LysW-gamma-L-alpha-aminoadipate 6-semialdehyde:NADP+ 6-oxidoreductase (phosphorylating), EC 1.2.1.-
   H(+) + LysW-gamma-L-alpha-aminoadipyl 6-phosphate + NADPH ⇌ 2 H(+) + LysW-gamma-L-alpha-aminoadipate 6-semialdehyde + NADP(+) + phosphate  (intracellular)
   Genes: argC [Tneu_1837]
   KEGG R09777

6. LysW-gamma-L-lysine:2-oxoglutarate 6-aminotransferase, EC 2.6.1.-
   H(+) + LysW-gamma-L-lysine + 2-oxoglutarate ⇌ LysW-gamma-L-alpha-aminoadipate 6-semialdehyde + L-glutamate  (intracellular)
   Genes: TNEU_RS05860 [Tneu_1167]
   KEGG R09778

7. L-2-aminoadipate:2-oxoglutarate aminotransferase, EC 2.6.1.39
   2-oxoglutarate + L-2-aminoadipate ⇌ 2-oxoadipate(2-) + L-glutamate  (intracellular)
   Genes: TNEU_RS07400 [Tneu_1466]
   KEGG R01939

8. L-aspartate-4-semialdehyde hydro-lyase [adding pyruvate and cyclizing; (2S,4S)-4-hydroxy-2,3,4,5-tetrahydrodipicolinate-forming], EC 4.3.3.-, 4.3.3.7
   pyruvate + L-aspartate 4-semialdehyde ⇌ H(+) + H2O + (4S)-4-hydroxy-2,3,4,5-tetrahydro-(2S)-dipicolinate  (intracellular)
   Genes: TNEU_RS09165 [Tneu_1812]
   KEGG R10147

9. LysW-gamma-L-lysine carboxypeptidase
   H(+) + LysW-gamma-L-lysine + H2O ⇌ alpha-Aminoadipate carrier protein LysW + L-lysinium(1+)  (intracellular)
   Genes: TNEU_RS09410 [Tneu_1861]
   KEGG R09779

10. LysW:L-2-aminoadipate ligase (ADP-forming), EC 6.3.2.-
   alpha-Aminoadipate carrier protein LysW + L-2-aminoadipate + ATP ⇌ LysW-gamma-L-alpha-aminoadipate + ADP + phosphate  (intracellular)
   Genes: lysX [Tneu_0259]
   KEGG R09775

11. ATP:LysW-gamma-L-alpha-aminoadipate 6-phosphotransferase, EC 2.7.2.-
   H(+) + LysW-gamma-L-alpha-aminoadipate + ATP ⇌ LysW-gamma-L-alpha-aminoadipyl 6-phosphate + ADP  (intracellular)
   Genes: TNEU_RS09285 [Tneu_1836]
   KEGG R09776

12. N-Succinyl-LL-2,6-diaminoheptanedioate amidohydrolase, EC 3.5.1.18
   succinate(2-) + (2S,6S)-2,6-diaminopimelic acid dizwitterion ⇌ N-(3-carboxylatopropionyl)-LL-2,6-diaminopimelate(2-) + H2O  (intracellular)
   Genes: TNEU_RS07455 [Tneu_1477]
   KEGG R02734

13. 2-Hydroxybutane-1,2,4-tricarboxylate hydro-lyase, EC 4.2.1.114, 4.2.1.36, 4.2.1.79
   H2O + but-1-ene-1,2,4-tricarboxylate ⇌ (2R)-homocitrate  (intracellular)
   Genes: acnA [Tneu_0614]
   KEGG R03444

Genes: TNEU_RS09305, asd, TNEU_RS09315, TNEU_RS09410, TNEU_RS05860, argC, TNEU_RS09285, lysX, TNEU_RS09165, TNEU_RS07455, TNEU_RS07400, acnA

Subsystem: Lysine biosynthesis